One subsystem of Path2Models BMID000000141629, a genome-scale metabolic model of Ralstonia solanacearum PSI07: 26 reactions and 47 genes.
The model assigns no subsystems; reactions are grouped by the KEGG pathway of their KEGG reaction, so a group may be only a fragment of its pathway. Arrows are two-way because the pipeline did not curate directions.

1. L-Glutamate:ammonia ligase (ADP-forming), EC 6.3.1.2
   H(+) + L-glutamine zwitterion + ADP + phosphate <-> NH4(+) + ATP + L-glutamate  (intracellular)
   Genes: RPSI07_2107 or RPSI07_mp0835 or RPSI07_mp1178 or MetaCyc_GJJ9_2134_MONOMER or MetaCyc_GJJ9_4238_MONOMER

2. L-Glutamate:NADP+ oxidoreductase (transaminating), EC 1.4.1.13
   H(+) + 2-oxoglutarate + L-glutamine zwitterion + NADPH <-> NADP(+) + 2 L-glutamate  (intracellular)
   Genes: RPSI07_0533 or RPSI07_0534 or RPSI07_2142 or RPSI07_2292 or RPSI07_2888 or RPSI07_mp0635 or RPSI07_mp1261 or MetaCyc_GJJ9_794_MONOMER or MetaCyc_GJJ9_535_MONOMER

3. L-glutamate:NAD+ oxidoreductase (transaminating), EC 1.4.1.14
   H(+) + NADH(2-) + 2-oxoglutarate + L-glutamine zwitterion <-> NAD(+) + 2 L-glutamate  (intracellular)
   Genes: RPSI07_0533 or RPSI07_0534 or RPSI07_2142 or RPSI07_2292 or RPSI07_2888 or RPSI07_mp0635 or RPSI07_mp1261 or MetaCyc_GJJ9_794_MONOMER

4. L-glutamate:NAD+ oxidoreductase (deaminating), EC 1.4.1.2, 1.4.1.3, 1.4.1.4
   H2O + NAD(+) + L-glutamate <-> H(+) + NADH(2-) + NH4(+) + 2-oxoglutarate  (intracellular)
   Genes: RPSI07_2292 or RPSI07_2888 or RPSI07_0533 or RPSI07_0534 or RPSI07_2142 or RPSI07_mp0635 or RPSI07_mp1261 or MetaCyc_GJJ9_2331_MONOMER

5. L-Glutamate:NADP+ oxidoreductase (deaminating), EC 1.4.1.13, 1.4.1.2, 1.4.1.3, 1.4.1.4
   H2O + NADP(+) + L-glutamate <-> H(+) + NH4(+) + 2-oxoglutarate + NADPH  (intracellular)
   Genes: RPSI07_2888 or RPSI07_0533 or RPSI07_0534 or RPSI07_2142 or RPSI07_2292 or RPSI07_mp0635 or RPSI07_mp1261 or MetaCyc_GJJ9_794_MONOMER or MetaCyc_GJJ9_535_MONOMER or MetaCyc_GJJ9_2934_MONOMER

6. L-glutamate:ferredoxin oxidoreductase (transaminating), EC 1.4.7.1
   2 H(+) + 2 reduced ferredoxin + 2-oxoglutarate + L-glutamine zwitterion <-> 2 oxidized ferredoxin + 2 L-glutamate  (intracellular)
   Genes: MetaCyc_GJJ9_794_MONOMER or MetaCyc_GJJ9_534_MONOMER

7. nitrite:ferredoxin oxidoreductase, EC 1.7.7.2
   nitrite + 2 oxidized ferredoxin + H2O <-> 2 reduced ferredoxin + nitrate  (intracellular)
   Genes: RPSI07_mp1245 or RPSI07_mp1505 or RPSI07_mp1506 or RPSI07_mp1507 or RPSI07_mp1508

8. Ammonia:ferredoxin oxidoreductase, EC 1.7.7.1
   7 H(+) + nitrite + 6 reduced ferredoxin <-> NH4(+) + 6 oxidized ferredoxin + 2 H2O  (intracellular)
   Genes: RPSI07_mp1246 or RPSI07_mp1247 or RPSI07_mp1248

9. NIRBD-RXN.c, EC 1.6.6.-, 1.7.1.4
   5 H(+) + 3 NADH(2-) + nitrite <-> NH4(+) + 2 H2O + 3 NAD(+)  (intracellular)
   Genes: RPSI07_mp1246 or RPSI07_mp1247 or RPSI07_mp1248

10. nitrite:NAD+ oxidoreductase, EC 1.17.3.2, 1.7.1.1, 1.7.1.2
   H(+) + NADH(2-) + nitrate <-> nitrite + H2O + NAD(+)  (intracellular)
   Genes: RPSI07_mp1245 or RPSI07_mp1505 or RPSI07_mp1506 or RPSI07_mp1507 or RPSI07_mp1508

11. nitrous-oxide:NAD+ oxidoreductase, EC 1.7.1.14, 1.7.2.5, 1.7.99.7
   H2O + dinitrogen oxide + NAD(+) <-> H(+) + NADH(2-) + 2 nitric oxide  (intracellular)
   Genes: RPSI07_3196

12. nitric-oxide:ferricytochrome-c oxidoreductase, EC 1.7.2.1
   H2O + nitric oxide + ferricytochrome c <-> H(+) + nitrite + ferrocytochrome c  (intracellular)
   Genes: RPSI07_3198

13. nitrous-oxide:ferricytochrome-c oxidoreductase, EC 1.7.2.5
   H2O + 2 ferricytochrome c + dinitrogen oxide <-> 2 H(+) + 2 nitric oxide + 2 ferrocytochrome c  (intracellular)
   Genes: RPSI07_3196

14. ammonia:ferricytochrome-c oxidoreductase, EC 1.7.2.2
   6 H(+) + nitrite + 6 ferrocytochrome c <-> NH4(+) + 2 H2O + 6 ferricytochrome c  (intracellular)
   Genes: RPSI07_mp1246 or RPSI07_mp1247 or RPSI07_mp1248

15. Nitrite reductase (NAD(P)H), EC 1.7.1.4
   5 H(+) + nitrite + 3 NADPH <-> NH4(+) + 2 H2O + 3 NADP(+)  (intracellular)
   Genes: RPSI07_mp1246 or RPSI07_mp1247 or RPSI07_mp1248 or MetaCyc_GJJ9_4641_MONOMER

16. nitrite:NADP+ oxidoreductase, EC 1.7.1.1, 1.7.1.2, 1.7.1.3
   H(+) + nitrate + NADPH <-> nitrite + H2O + NADP(+)  (intracellular)
   Genes: RPSI07_mp1245 or RPSI07_mp1505 or RPSI07_mp1506 or RPSI07_mp1507 or RPSI07_mp1508

17. nitrous-oxide:NADP+ oxidoreductase, EC 1.7.1.14, 1.7.2.5
   H2O + NADP(+) + dinitrogen oxide <-> H(+) + 2 nitric oxide + NADPH  (intracellular)
   Genes: RPSI07_3196

18. nitric-oxide:oxidized azurin oxidoreductase, EC 1.7.2.1
   H2O + nitric oxide + an oxidized azurin <-> H(+) + nitrite + a reduced azurin  (intracellular)
   Genes: RPSI07_3198

19. nitrite:acceptor oxidoreductase, EC 1.7.99.4
   nitrite + H2O + an oxidized electron acceptor <-> nitrate + AH2  (intracellular)
   Genes: RPSI07_mp1245 or RPSI07_mp1505 or RPSI07_mp1506 or RPSI07_mp1507 or RPSI07_mp1508 or MetaCyc_GJJ9_2688_MONOMER or MetaCyc_GJJ9_4639_MONOMER or MetaCyc_GJJ9_4894_MONOMER or MetaCyc_GJJ9_4896_MONOMER or MetaCyc_GJJ9_4897_MONOMER

20. ethylnitronate:oxygen 2-oxidoreductase (nitrite-forming), EC 1.13.12.16
   H(+) + nitrite + H2O + flavin mononucleotide + acetaldehyde <-> FMNH2 + nitroethane + dioxygen  (intracellular)
   Genes: RPSI07_3159 or RPSI07_3269 or RPSI07_mp0288 or RPSI07_mp0291

21. R09808, EC 1.7.1.14
   dinitrogen oxide + dinitrogen <-> hydrogen azide + nitric oxide  (intracellular)
   Genes: RPSI07_3196

22. R09809, EC 1.7.1.14
   H2O + dinitrogen oxide <-> NH4(+) + nitric oxide  (intracellular)
   Genes: RPSI07_3196

23. Nitrile aminohydrolase, EC 3.5.5.1, 3.5.5.2, 3.5.5.5, 3.5.5.7
   2 H2O + a nitrile <-> NH4(+) + fatty acid anion  (intracellular)
   Genes: RPSI07_0858 or RPSI07_mp0987 or MetaCyc_GJJ9_863_MONOMER or MetaCyc_GJJ9_4383_MONOMER

24. carbamate hydro-lyase, EC 3.5.1.110, 4.2.1.104
   2 H(+) + carbamate <-> CO(2) + NH4(+)  (intracellular)

25. carbonate hydro-lyase (carbon-dioxide-forming), EC 1.6.5.4, 4.2.1.1
   H(+) + bicarbonate <-> CO(2) + H2O  (intracellular)
   Genes: RPSI07_3137 or RPSI07_mp0079 or MetaCyc_GJJ9_3503_MONOMER or MetaCyc_GJJ9_3175_MONOMER

26. Cyanate C-N-lyase, EC 4.2.1.104
   H(+) + CO(2) + carbamate <-> H(+) + isocyanic acid + bicarbonate  (intracellular)
   Genes: RPSI07_1245 or RPSI07_mp1737

Subsystem: Nitrogen metabolism